Lateral root initiation

Organism: Rosa chinensis
Source: Plant Reactome R-RCH-9030557; GO: lateral root development (GO:0048527)

Inferred computationally, by protein orthology, from the curated rice pathway; names of forms and residue numbers follow that pathway's proteins.

Part of: Lateral root development

Steps (the source gives no order; links and order are inferred where one step's product is used by another):

1. peptidyl-prolyl cis/trans isomerization of OsIAA11
Reaction: Homologues of OsIAA11 => Homologues of OsIAA11
Takes place in: nucleoplasm
Catalysed by: CYP2:IAA11, peptidyl-prolyl cis-trans isomerase activity (EC 5.2.1.8)
Where:
  Homologues of OsIAA11 = any of LOC112193144, LOC112200817, LOC112172149
  CYP2:IAA11 = complex of Ghost homologue of CYP2, Homologues of OsIAA11
Next: step 2

2. Interaction of cis-trans OsIAA11 conformer with the TIR1
Reaction: IAA + Homologues of OsIAA11 + LOC112169890 => TIR1:IAA:cis-trans OsIAA11
Takes place in: nucleoplasm
Where:
  IAA = indole-3-acetic acid
  TIR1:IAA:cis-trans OsIAA11 = complex of LOC112169890, Homologues of OsIAA11, IAA
Next: step 3

3. Ubiquitination and degradation of cis-trans OsIAA11 conformer
Inputs: TIR1:IAA:cis-trans OsIAA11
Takes place in: nucleoplasm

Genes (4): LOC112169890, LOC112172149, LOC112193144, LOC112200817